# Phytohormone action > auxin > biosynthesis > indole-3-acetamide (IAM) pathway > indole-3-acetamide hydrolase

Organism: Populus trichocarpa
Source: MapMan bin assignment (PLAZA 5.0)

Genes assigned to this bin (1):
- LOC7481767 (amidase 1)

Identifier: 11.2.1.2.1
Parent bin: Phytohormone action > auxin > biosynthesis > indole-3-acetamide (IAM) pathway
